Protein homeostasis > ubiquitin-proteasome system > ubiquitin-fold protein conjugation > Cullin-based ubiquitylation complexes
Tarenaya hassleriana, MapMan bin assignment (PLAZA 5.0)

Identifier: 19.2.2.8
Parent bin: Protein homeostasis > ubiquitin-proteasome system > ubiquitin-fold protein conjugation
Child terms with annotated genes: Protein homeostasis > ubiquitin-proteasome system > ubiquitin-fold protein conjugation > Cullin-based ubiquitylation complexes > SKP1-CUL1-FBX (SCF) E3 ubiquitin ligase complexes (94); Protein homeostasis > ubiquitin-proteasome system > ubiquitin-fold protein conjugation > Cullin-based ubiquitylation complexes > CUL3-BTB E3 ubiquitin ligase complexes (36); Protein homeostasis > ubiquitin-proteasome system > ubiquitin-fold protein conjugation > Cullin-based ubiquitylation complexes > CUL4-DDB1 E3 ubiquitin ligase complexes (15)

Protein homeostasis > ubiquitin-proteasome system > ubiquitin-fold protein conjugation > Cullin-based ubiquitylation complexes > SKP1-CUL1-FBX (SCF) E3 ubiquitin ligase complexes (94):
THA.LOC104798397, THA.LOC104798466, THA.LOC104798568, THA.LOC104798939, THA.LOC104798940, THA.LOC104799383, THA.LOC104799786, THA.LOC104800155, THA.LOC104800533, THA.LOC104800885, THA.LOC104801259, THA.LOC104801780, THA.LOC104801868, THA.LOC104802029, THA.LOC104802052, THA.LOC104803544, THA.LOC104804318, THA.LOC104804696, THA.LOC104804863, THA.LOC104805135, THA.LOC104805229, THA.LOC104805499, THA.LOC104806276, THA.LOC104806333, THA.LOC104808704,
THA.LOC104808788, THA.LOC104809262, THA.LOC104809546, THA.LOC104809588, THA.LOC104810056, THA.LOC104810199, THA.LOC104810311, THA.LOC104810852, THA.LOC104811002, THA.LOC104811099, THA.LOC104811431, THA.LOC104811832, THA.LOC104812061, THA.LOC104812725, THA.LOC104813111, THA.LOC104813223, THA.LOC104813244, THA.LOC104813618, THA.LOC104813778, THA.LOC104815338, THA.LOC104815726, THA.LOC104815935, THA.LOC104816175, THA.LOC104816392, THA.LOC104816655,
THA.LOC104816671, THA.LOC104816869, THA.LOC104817327, THA.LOC104817547, THA.LOC104817921, THA.LOC104818734, THA.LOC104818784, THA.LOC104818785, THA.LOC104818813, THA.LOC104818815, THA.LOC104818816, THA.LOC104818817, THA.LOC104818818, THA.LOC104818822, THA.LOC104818824, THA.LOC104818825, THA.LOC104818869, THA.LOC104819031, THA.LOC104819321, THA.LOC104819741, THA.LOC104820108, THA.LOC104820497, THA.LOC104820656, THA.LOC104820986, THA.LOC104821244,
THA.LOC104821250, THA.LOC104821581, THA.LOC104822142, THA.LOC104822342, THA.LOC104823055, THA.LOC104823890, THA.LOC104823894, THA.LOC104824046, THA.LOC104824190, THA.LOC104824390, THA.LOC104824398, THA.LOC104824678, THA.LOC104824980, THA.LOC104825120, THA.LOC104825763, THA.LOC104825978, THA.LOC104826456, THA.LOC104826593, THA.LOC104827405

Protein homeostasis > ubiquitin-proteasome system > ubiquitin-fold protein conjugation > Cullin-based ubiquitylation complexes > CUL3-BTB E3 ubiquitin ligase complexes (36):
- THA.LOC104810967
- THA.LOC104802741
- THA.LOC104824594
- THA.LOC104813656
- THA.LOC104821223
- THA.LOC104808256
- THA.LOC104800926
- THA.LOC104801406
- THA.LOC104822314
- THA.LOC104807628
- THA.LOC104821891
- THA.LOC104798961
- THA.LOC104817329
- THA.LOC104824350
- THA.LOC104820791
- THA.LOC104826524
- THA.LOC104810138
- THA.LOC104822712
- THA.LOC104822917
- THA.LOC104824287
- THA.LOC104819877
- THA.LOC104822116
- THA.LOC104827547
- THA.LOC104824348
- THA.LOC104804206
- THA.LOC104807220
- THA.LOC104819258
- THA.LOC104803616
- THA.LOC104821496
- THA.LOC104802881
- THA.LOC104812138
- THA.LOC104823488
- THA.LOC104817520
- THA.LOC104799589
- THA.LOC104802673
- THA.LOC104825980

Protein homeostasis > ubiquitin-proteasome system > ubiquitin-fold protein conjugation > Cullin-based ubiquitylation complexes > CUL4-DDB1 E3 ubiquitin ligase complexes (15):
THA.LOC104806130, THA.LOC104815127, THA.LOC104812376, THA.LOC104802058, THA.LOC104807382, THA.LOC104814992, THA.LOC104814536, THA.LOC104798394, THA.LOC104824749, THA.LOC104815666, THA.LOC104799016, THA.LOC104814910, THA.LOC104801011, THA.LOC104818079, THA.LOC104813077
